MapMan bin: Chromatin organisation > nucleosome remodeling > SWI/SNF chromatin remodeling complexes > plant-specific components > component G2481-1
Species: Phyllostachys edulis
Database: MapMan bin assignment (PLAZA 5.0)
Identifier: 12.4.1.3.2
Parent bin: Chromatin organisation > nucleosome remodeling > SWI/SNF chromatin remodeling complexes > plant-specific components

Genes assigned to this bin (2):
- PH02Gene01657
- PH02Gene02924
